Lipoprotein biosynthesis (signal peptide cleavage) in Carboxydothermus pertinax

Class: Protein modification. Proteins placed by automatic annotation (unreviewed entries).

Other members. Genes: lspA (cpu_22580, A0A1L8CXU6)
